Organism: Anaerotruncus colihominis. Proteins placed by automatic annotation (unreviewed entries).

Member: tRNA-guanosine(34) preQ1 transglycosylase (EC 2.4.2.29). Genes: tgt (B5F11_02325, A0A174PYW1), tgt (D0435_05145, A0A845QLT5)
  7-aminomethyl-7-carbaguanine + guanosine(34) in tRNA = 7-aminomethyl-7-carbaguanosine(34) in tRNA + guanine [RHEA:24104]
Member: S-adenosylmethionine:tRNA ribosyltransferase-isomerase (EC 2.4.99.17). Genes: queA (B5F11_02320, A0A174Q1K4), queA (D0435_05135, A0A845QHR6)
  7-aminomethyl-7-carbaguanosine(34) in tRNA + S-adenosyl-L-methionine = epoxyqueuosine(34) in tRNA + adenine + L-methionine + 2 H(+) [RHEA:32155]
Member: epoxyqueuosine reductase (EC 1.17.99.6). Genes: queH (D0435_10710, A0A845QN24)
  epoxyqueuosine(34) in tRNA + AH2 = queuosine(34) in tRNA + A + H2O [RHEA:32159]

Pathway: tRNA-queuosine biosynthesis (trna modification) in Anaerotruncus colihominis.
